One subsystem of AGORA2 Clostridium hathewayi 12489931, a genome-scale metabolic model of Clostridium hathewayi 12489931, version 2.01: 6 reactions and 3 genes.

- 3-Octaprenyl-4-hydroxybenzoate + H+ -> 2-Octaprenylphenol + CO2 in the cytosol. Octaprenyl-hydroxybenzoate decarboxylase (EC 4.1.1.-), encoded by 999412.4.peg.1339 and 999412.4.peg.1341.
- 2-Oxoglutarate + H+ + Isochorismate -> 2-Succinyl-5-enolpyruvyl-6-hydroxy-3-cyclohexene-1-carboxylate + CO2 in the cytosol. 2-succinyl-5-enolpyruvyl-6-hydroxy-3-cyclohexene-1-carboxylic-acid synthase (EC 2.2.1.9), encoded by 999412.4.peg.6116.
- S-Adenosyl-L-homocysteine + H+ + Menaquinone 7 -> 2-Demethylmenaquinone 7 + S-Adenosyl-L-methionine in the cytosol. S-adenosylmethione:2-demthylmenaquinone methyltransferase (menaquinone 7), reversed (EC 2.1.1.163), no gene assigned.
- 2-Demethylmenaquinone 7 + CO2 + NADH + Diphosphate -> 1,4-Dihydroxy-2-naphthoate + all-trans-Heptaprenyl diphosphate + NAD+ in the cytosol. 1,4-dihydroxy-2-naphthoate polyprenyltransferase (EC 2.5.1.74), no gene assigned.
- 1,4-Dihydroxy-2-naphthoate + H+ + all-trans-Octaprenyl diphosphate -> 2-Demethylmenaquinol 8 + CO2 + Diphosphate in the cytosol. 1,4-dihydroxy-2-naphthoate octaprenyltransferase (EC 2.5.1.74), no gene assigned.
- 2-Demethylmenaquinone 8 + S-Adenosyl-L-methionine <-> S-Adenosyl-L-homocysteine + H+ + Menaquinone 8 in the cytosol. S-adenosylmethione:2-demthylmenaquinone methyltransferase (menaquinone 8), no gene assigned.

Subsystem: Ubiquinone and other terpenoid-quinone biosynthesis